Murein Biosynthesis in Lentibacillus jeotgali Grbi
Subsystem of EMBL GEMs Lentibacillus jeotgali Grbi, a genome-scale metabolic model of Lentibacillus jeotgali Grbi. It holds 5 reactions and 6 genes.
The model file names no subsystems; reactions are grouped by the subsystem or pathway that their identifiers have in BiGG, VMH, KEGG or MetaCyc, so a group may be only a fragment of its pathway.

1. Murein polymerizing transglycosylase (MPTG)
   2 Undecaprenyl-diphospho-N-acetylmuramoyl-(N-acetylglucosamine)-L-ala-D-glu-meso-2,6-diaminopimeloyl-D-ala-D-ala [cytosol] → 2 H+ [cytosol] + 2 Undecaprenyl diphosphate [cytosol] + Two linked disacharide pentapeptide murein units (uncrosslinked, middle of chain) [periplasm]
   Genes: WP_010530447.1 or WP_010531546.1

2. Murein crosslinking transpeptidase 1A:(A2pm->D-ala) (periplasm) (MCTP1App)
   Two linked disacharide pentapeptide murein units (uncrosslinked, middle of chain) → D-Alanine + Two disacharide linked murein units, pentapeptide crosslinked tetrapeptide (A2pm->D-ala) (middle of chain)  (periplasm)
   Genes: WP_010532102.1

3. Murein D,D-carboxypeptidase (murein5px4p) (periplasm) (MDDCP1pp), EC 3.4.16.4
   H2O + Two disacharide linked murein units, pentapeptide crosslinked tetrapeptide (A2pm->D-ala) (middle of chain) → D-Alanine + Two disacharide linked murein units, tetrapeptide corsslinked tetrapeptide (A2pm->D-ala) (middle of chain)  (periplasm)
   Genes: WP_010530329.1 or WP_010531259.1 or WP_010531315.1

4. Murein D,D-carboxypeptidase (murein5p5p) (periplasm) (MDDCP3pp), EC 3.4.16.4
   H2O + Two linked disacharide pentapeptide murein units (uncrosslinked, middle of chain) → D-Alanine + Two linked disacharide pentapeptide and tetrapeptide murein units (uncrosslinked, middle of chain)  (periplasm)
   Genes: WP_010530329.1 or WP_010531259.1 or WP_010531315.1

5. Murein D,D-carboxypeptidase (murein5p4p) (periplasm) (MDDCP4pp), EC 3.4.16.4
   H2O + Two linked disacharide pentapeptide and tetrapeptide murein units (uncrosslinked, middle of chain) → D-Alanine + Two linked disacharide tetrapeptide murein units (uncrosslinked, middle of chain)  (periplasm)
   Genes: WP_010530329.1 or WP_010531259.1 or WP_010531315.1

Genes: WP_010532102.1, WP_010530329.1, WP_010531259.1, WP_010531315.1, WP_010530447.1, WP_010531546.1